Organism: Zea mays
Source: PlantRegMap
Method: promoter scan with the factor's binding motif, no further support

Genes with the motif in their promoter (173):
AC185276.2_FG006, AC187099.5_FG005, AC191049.3_FG007, AC191330.3_FG001, AC194356.3_FG002, AC194828.3_FG004, AC195307.3_FG001, AC195596.3_FG002, AC195596.3_FG005, AC195999.3_FG005, AC196278.2_FG005, AC197705.4_FG006, AC199182.3_FG003, AC203324.3_FG008, AC209718.1_FG009, FEA4, GRMZM2G002147, GRMZM2G003563, GRMZM2G008403, GRMZM2G011240, GRMZM2G013726, GRMZM2G013781, GRMZM2G014499, GRMZM2G016655, GRMZM2G017137,
GRMZM2G018716, GRMZM2G025231, GRMZM2G027741, GRMZM2G029623, GRMZM2G030312, GRMZM2G032896, GRMZM2G035217, GRMZM2G037422, GRMZM2G041930, GRMZM2G042506, GRMZM2G044394, GRMZM2G045084, GRMZM2G045270, GRMZM2G047347, GRMZM2G049681, GRMZM2G049950, GRMZM2G050501, GRMZM2G050596, GRMZM2G050658, GRMZM2G050774, GRMZM2G052416, GRMZM2G053916, GRMZM2G057885, GRMZM2G058703, GRMZM2G060349,
GRMZM2G060870, GRMZM2G061663, GRMZM2G062826, GRMZM2G062841, GRMZM2G062953, GRMZM2G063949, GRMZM2G063961, GRMZM2G065423, GRMZM2G068217, GRMZM2G070399, GRMZM2G073628, GRMZM2G075244, GRMZM2G075415, GRMZM2G077823, GRMZM2G078283, GRMZM2G079538, GRMZM2G079889, GRMZM2G082335, GRMZM2G083068, GRMZM2G084576, GRMZM2G087259, GRMZM2G089317, GRMZM2G090374, GRMZM2G093838, GRMZM2G097030,
GRMZM2G097934, GRMZM2G101274, GRMZM2G101874, GRMZM2G103247, GRMZM2G104299, GRMZM2G111269, GRMZM2G112925, GRMZM2G113902, GRMZM2G116271, GRMZM2G117608, GRMZM2G118303, GRMZM2G120047, GRMZM2G120069, GRMZM2G123499, GRMZM2G124602, GRMZM2G125263, GRMZM2G125411, GRMZM2G129761, GRMZM2G144030, GRMZM2G144821, GRMZM2G146523, GRMZM2G147712, GRMZM2G147961, GRMZM2G149617, GRMZM2G150912,
GRMZM2G151124, GRMZM2G155329, GRMZM2G156033, GRMZM2G159171, GRMZM2G160046, GRMZM2G162616, GRMZM2G169121, GRMZM2G171420, GRMZM2G174738, GRMZM2G176903, GRMZM2G180568, GRMZM2G181376, GRMZM2G302592, GRMZM2G312827, GRMZM2G318780, GRMZM2G319955, GRMZM2G323456, GRMZM2G325238, GRMZM2G326545, GRMZM2G327234, GRMZM2G329293, GRMZM2G329334, GRMZM2G334105, GRMZM2G334556, GRMZM2G337905,
GRMZM2G341460, GRMZM2G357317, GRMZM2G363116, GRMZM2G368767, GRMZM2G369243, GRMZM2G379167, GRMZM2G381638, GRMZM2G389155, GRMZM2G390013, GRMZM2G412601, GRMZM2G423636, GRMZM2G426275, GRMZM2G430807, GRMZM2G447005, GRMZM2G450863, GRMZM2G468299, GRMZM2G469298, GRMZM2G494514, GRMZM2G555108, GRMZM2G577979, GRMZM2G580508, GRMZM2G700721, GRMZM2G703656, GRMZM5G805426, GRMZM5G806294,
GRMZM5G811408, GRMZM5G814159, GRMZM5G825192, GRMZM5G834313, GRMZM5G835671, GRMZM5G837743, GRMZM5G839969, GRMZM5G846314, GRMZM5G847302, GRMZM5G854473, GRMZM5G856142, GRMZM5G861678, GRMZM5G865071, GRMZM5G868875, GRMZM5G871131, GRMZM5G876389, GRMZM5G878044, GRMZM5G880803, GRMZM5G889299, GRMZM5G898684, GRMZM6G028994, GRMZM6G207008, RAB2B

Regulon: GRMZM2G067702 targets
Family: G2-like
